Arginine and proline metabolism in Butyricicoccus pullicaecorum 1 2
Subsystem of AGORA2 Butyricicoccus pullicaecorum 1 2, a genome-scale metabolic model of Butyricicoccus pullicaecorum 1 2, version 2.01. It holds 19 reactions and 26 genes.

- cis-4-Hydroxy-D-proline + O2 => 1-Pyrroline-4-hydroxy-2-carboxylate + Hydrogen peroxide + proton in the cytosol. cis-4-Hydroxy-D-proline:oxygen oxidoreductase (deaminating) (EC 1.4.3.3), encoded by g.31101.CDS.3014.
- 1-Pyrroline-4-hydroxy-2-carboxylate + Water + proton <=> 2,5-Dioxopentanoate + Ammonium in the cytosol. 1-Pyrroline-4-hydroxy-2-carboxylate aminohydrolase (decyclizing) (EC 3.5.4.22), encoded by g.31101.CDS.3029.
- N(2)-acetyl-L-ornithine + 2-Oxoglutarate <=> 2-acetamido-5-oxopentanoate + L-glutamate in the cytosol. acetylornithine transaminase (EC 2.6.1.11), encoded by 1203606.4.2403_7.peg.
- ATP + L-glutamate => ADP + L-Glutamate 5-phosphate in the cytosol. glutamate 5-kinase (EC 2.7.2.11), encoded by 1203606.4.1450.peg.
- L-Glutamate 5-phosphate + proton + Nicotinamide adenine dinucleotide phosphate - reduced <=> L-Glutamate 5-semialdehyde + Nicotinamide adenine dinucleotide phosphate + hydrogenphosphate in the cytosol. Glutamate-5-semialdehyde dehydrogenase, reversible (EC 1.2.1.41), encoded by 1203606.4.1451.peg.
- N(2)-acetyl-L-ornithine + L-glutamate <=> N-acetyl-L-glutamate(2-) + Ornithine in the cytosol. ornithine transacetylase (EC 2.3.1.35), encoded by 1203606.4.882_17.peg.
- N-acetyl-L-glutamate(2-) + ATP => N-acetyl-L-gamma-glutamyl phosphate(3-) + ADP in the cytosol. acetylglutamate kinase (EC 2.7.2.8), encoded by 1203606.4.2404_19_1.peg.
- S-Adenosyl-L-methionine + proton <=> S-Adenosylmethioninamine + Carbon dioxide in the cytosol. Adenosylmethionine Decarboxylase (EC 4.1.1.50), encoded by g.31101.CDS.374.
- L-arginine + proton => agmatinium(2+) + Carbon dioxide in the cytosol. arginine decarboxylase (EC 4.1.1.19), encoded by g.31101.CDS.201.
- agmatinium(2+) + Water => Putrescine + Urea in the cytosol. agmatinase (EC 3.5.3.11), encoded by g.31101.CDS.543.
- ATP + Carbon dioxide + Ammonium <=> ADP + Carbamoyl phosphate + 2 proton in the cytosol. Carbamate kinase (EC 2.7.2.2), encoded by g.31101.CDS.970.
- N(2)-acetyl-L-ornithine + Carbamoyl phosphate => N-Acetyl-L-citrulline + hydrogenphosphate in the cytosol. N-acetylornithine carbamoyltransferase (EC 2.1.3.9), encoded by 1203606.4.peg.2407 or 1203606.4.peg.881.
- 2-Oxoglutarate + erythro-4-hydroxy-L-glutamate(1-) => 4-hydroxy-2-oxoglutarate(2-) + L-glutamate in the cytosol. L-Erythro-4-Hydroxyglutamate:2-Oxoglutarate Aminotransferase (EC 2.6.1.1), encoded by g.31101.CDS.240 or g.31101.CDS.469 or g.31101.CDS.241 or g.31101.CDS.870.
- 4-hydroxy-2-oxoglutarate(2-) <=> glyoxylate + Pyruvate in the cytosol. 2-dehydro-3-deoxy-phosphogluconate aldolase (EC 4.1.2.14), encoded by ((g.31101.CDS.3093 or g.31101.CDS.3030 or g.31101.CDS.2929) and (g.31101.CDS.3093 or g.31101.CDS.3030 or g.31101.CDS.2929)) or (g.31101.CDS.2929 or g.31101.CDS.3030 or g.31101.CDS.3093).
- gamma-glutamyl-gamma-butyraldehyde + Water + Nicotinamide adenine dinucleotide phosphate <=> gamma-glutamyl-gamma aminobutyric acid + 2 proton + Nicotinamide adenine dinucleotide phosphate - reduced in the cytosol. gamma-glutamyl-gamma aminobutyric acid dehydrogenase (EC 1.2.1.-), encoded by g.31101.CDS.477.
- gamma-glutamyl-gamma-butyraldehyde + Water + Nicotinamide adenine dinucleotide <=> gamma-glutamyl-gamma aminobutyric acid + 2 proton + Nicotinamide adenine dinucleotide - reduced in the cytosol. Gamma-glutamyl-gamma aminobutyric acid dehydrogenase, NAD (EC 1.2.1.-), encoded by g.31101.CDS.477.
- 5-Methylthioadenosine + Water => 5-Methylthio-D-ribose + Adenine in the cytosol. methylthioadenosine nucleosidase (EC 3.2.2.16), encoded by (g.31101.CDS.2123 or g.31101.CDS.724 or g.31101.CDS.2264) and (g.31101.CDS.2264 or g.31101.CDS.724 or g.31101.CDS.2123).
- Nicotinamide adenine dinucleotide phosphate + L-proline <=> 1-Pyrroline-5-carboxylate + 2 proton + Nicotinamide adenine dinucleotide phosphate - reduced in the cytosol. L-ProlineNADP+ 5-oxidoreductase (EC 1.5.1.2), encoded by 1203606.4.peg.2392.
- Nicotinamide adenine dinucleotide + L-proline => 1-Pyrroline-5-carboxylate + 2 proton + Nicotinamide adenine dinucleotide - reduced in the cytosol. L-ProlineNAD+ 5-Oxidoreductase (EC 1.5.1.2, 1.5.99.8), encoded by g.31101.CDS.2072.